3,4-dihydroxybenzoate biosynthesis in Arthrobacter yangruifuii

Class: Aromatic compound metabolism. Proteins placed by automatic annotation (unreviewed entries).

Sub-pathway: 3,4-dihydroxybenzoate from 3-dehydroquinate
Step 2 of 2: 3-dehydroshikimate dehydratase (EC 4.2.1.118). Genes: GD627_08595 (A0A5N6MGP8)
  3-dehydroshikimate = 3,4-dihydroxybenzoate + H2O [RHEA:24848]
